Organism: Sphingomonas populi. Proteins placed by automatic annotation (unreviewed entries).

Sub-pathway: L-glutamate and succinate from L-arginine
Step 2 of 5: N-succinylarginine dihydrolase (EC 3.5.3.23). Genes: astB (EWE75_18740, A0A4Q6XNP8)
  N(2)-succinyl-L-arginine + 2 H2O + 2 H(+) = N(2)-succinyl-L-ornithine + 2 NH4(+) + CO2 [RHEA:19533]

Pathway: L-arginine degradation via AST pathway (amino-acid degradation) in Sphingomonas populi.
